Organism: Lotus japonicus
Source: MapMan bin assignment (MapMan store resource 543)

Genes assigned to this bin (1):
- lotjagi2g1v0309400

MapMan bin: Carbohydrate metabolism > starch metabolism > granule initiation > initiation factor (PTST2)
Identifier: 3.2.1.1
Parent bin: Carbohydrate metabolism > starch metabolism > granule initiation
